One subsystem of EMBL GEMs Thioalkalivibrio thiocyanoxidans ARh2, a genome-scale metabolic model of Thioalkalivibrio thiocyanoxidans ARh2: 3 reactions and 4 genes.
The model file names no subsystems; reactions are grouped by the subsystem or pathway that their identifiers have in BiGG, VMH, KEGG or MetaCyc, so a group may be only a fragment of its pathway.

1. Methylglyoxal synthase, EC 4.2.3.3
   Dihydroxyacetone phosphate => Methylglyoxal + Phosphate  (cytosol)
   Genes: none (spontaneous)

2. Lactoylglutathione lyase, EC 4.4.1.5
   Reduced glutathione + Methylglyoxal => (R)-S-Lactoylglutathione  (cytosol)
   Genes: WP_018649419.1 or WP_019623378.1 or WP_026340397.1

3. Hydroxyacylglutathione hydrolase, EC 3.1.2.6
   H2O + (R)-S-Lactoylglutathione => Reduced glutathione + H+ + D-Lactate  (cytosol)
   Genes: WP_018138074.1

Subsystem: Methylglyoxal Metabolism